MapMan bin: Chromatin organisation > DNA methylation > RNA-directed DNA methylation (RdDM) pathway > de novo DNA methylase (DRM)
Species: Glycine max
Database: MapMan bin assignment (PLAZA 5.0)
Identifier: 12.5.1.11
Parent bin: Chromatin organisation > DNA methylation > RNA-directed DNA methylation (RdDM) pathway

Genes assigned to this bin (3):
- LOC100785996 (DNA (cytosine-5)-methyltransferase DRM2)
- LOC100798995 (DNA (cytosine-5)-methyltransferase DRM2)
- LOC100815925 (DNA (cytosine-5)-methyltransferase DRM2)
